EMBL GEMs Desulfotomaculum putei DSM 12395: Oxidative Phosphorylation
Organism: Desulfotomaculum putei DSM 12395
10 reactions and 15 genes.
The model file names no subsystems; reactions are grouped by the subsystem or pathway that their identifiers have in BiGG, VMH, KEGG or MetaCyc, so a group may be only a fragment of its pathway.

reaction | equation | compartment | EC | gene rule | PMID
Calcium transport via ABC system | ATP [cytosol] + H2O [cytosol] + Calcium [extracellular space] → ADP [cytosol] + Calcium [cytosol] + H+ [cytosol] + Phosphate [cytosol] | several | 3.6.3.8 | WP_073234371.1 | -
Glycerol-3-phosphate dehydrogenase (ubiquinone-8) | Glycerol 3-phosphate + Ubiquinone-8 → Dihydroxyacetone phosphate + Ubiquinol-8 | cytosol | - | WP_073239722.1 and WP_073239723.1 | -
Glycerol-3-phosphate dehydrogenase (demethylmenaquinone-8) | 2-Demethylmenaquinone 8 + Glycerol 3-phosphate → 2-Demethylmenaquinol 8 + Dihydroxyacetone phosphate | cytosol | 1.1.99.5 | WP_073239722.1 and WP_073239723.1 | -
L-Lactate dehydrogenase (ubiquinone) | L-Lactate + Ubiquinone-8 → Pyruvate + Ubiquinol-8 | cytosol | 1.1.2.3 | WP_073240174.1 | -
Pyruvate oxidase | H2O + Pyruvate + Ubiquinone-8 → Acetate + CO2 + Ubiquinol-8 | cytosol | - | WP_073234838.1 | -
Nitrite Reductase (NADH) | 5 H+ + 3 Nicotinamide adenine dinucleotide - reduced + Nitrite → 2 H2O + 3 Nicotinamide adenine dinucleotide + Ammonium | cytosol | 1.7.1.4 | WP_073239993.1 | -
Succinate dehyrdogenase | Flavin adenine dinucleotide reduced + Ubiquinone-8 → Flavin adenine dinucleotide oxidized + Ubiquinol-8 | cytosol | - | WP_073234747.1 and WP_073234750.1 and WP_084127609.1 | -
Thioredoxin reductase (NADPH) | H+ + Nicotinamide adenine dinucleotide phosphate - reduced + Oxidized thioredoxin → Nicotinamide adenine dinucleotide phosphate + Reduced thioredoxin | cytosol | 1.8.1.9 | WP_073234541.1 or WP_073234594.1 | -
Cytochrome oxidase bd (menaquinol-8: 2 protons) (periplasm) | 2 H+ [cytosol] + Menaquinol 8 [cytosol] + 0.5 O2 [cytosol] → H2O [cytosol] + Menaquinone 8 [cytosol] + 2 H+ [periplasm] | several | - | WP_073234204.1 and WP_073234207.1 and WP_073234211.1 and WP_073234213.1 | -
Glycerol-3-phosphate dehydrogenase (menaquinone-8) | Glycerol 3-phosphate + Menaquinone 8 → Dihydroxyacetone phosphate + Menaquinol 8 | cytosol | - | WP_073239722.1 and WP_073239723.1 | -

Genes: WP_073234371.1, WP_073234204.1, WP_073234207.1, WP_073234211.1, WP_073234213.1, WP_073239722.1, WP_073239723.1, WP_073240174.1, WP_073239993.1, WP_073234838.1, WP_073234747.1, WP_073234750.1, WP_084127609.1, WP_073234541.1, WP_073234594.1